Tetrahydrofolate interconversion in Saccharibacillus brassicae

Class: One-carbon metabolism. Proteins placed by automatic annotation (unreviewed entries).

Member: glycine hydroxymethyltransferase (EC 2.1.2.1). Genes: glyA (FFV09_08540, A0A4Y6UT77)
  (6R)-5,10-methylene-5,6,7,8-tetrahydrofolate + glycine + H2O = (6S)-5,6,7,8-tetrahydrofolate + L-serine [RHEA:15481]
Member: methylenetetrahydrofolate dehydrogenase (NADP(+)) (EC 1.5.1.5); methenyltetrahydrofolate cyclohydrolase (EC 3.5.4.9). Genes: folD (FFV09_01225, A0A4Y6USH8)
  (6R)-5,10-methylene-5,6,7,8-tetrahydrofolate + NADP(+) = (6R)-5,10-methenyltetrahydrofolate + NADPH [RHEA:22812]
  (6R)-5,10-methenyltetrahydrofolate + H2O = (6R)-10-formyltetrahydrofolate + H(+) [RHEA:23700]
Other members. Genes: FFV09_23360 (A0A4Y6V0L7)
